Ommochrome biosynthesis in Cimex lectularius

Class: Pigment biosynthesis. Proteins placed by automatic annotation (unreviewed entries).

Member: tryptophan 2,3-dioxygenase (EC 1.13.11.11). Genes: LOC106665374 (A0A8I6RPJ8)
  L-tryptophan + O2 = N-formyl-L-kynurenine [RHEA:24536]
